H2AJ: predicted functional interactions
Reactome functional interaction network. Organism: Homo sapiens.

- H2AJ has a predicted functional interaction (classifier score) with H1-0 (0.89), H2AB1 (0.92), H2AB2 (0.90), H2AC1 (0.89), H2AC11 (0.91), H2AC12 (0.96), H2AC14 (0.96), H2AC18 (0.90), H2AC20 (0.96), H2AC21 (0.94), H2AC25 (0.89), H2AC4 (0.91), H2AC6 (0.89), H2AC7 (0.96), H2AX (0.90), H2AZ1 (0.92), H2AZ2 (0.97), H2BC17 (0.90), H2BC21 (0.90), H2BC5 (0.90), MACROH2A1 (0.90), MACROH2A2 (0.90).